Pathway: Limonene and pinene degradation - Mycolicibacterium insubricum
KEGG pathway mij00903
Organism: Mycolicibacterium insubricum (Prokaryotes > Bacteria > Actinomycetota > Mycolicibacterium)
The steps and any description are KEGG's general ones. This genome's genes are matched to them by orthology.
Class: Metabolism > Metabolism of terpenoids and polyketides

Reactions:
Perillyl aldehyde => Perillic acid. Perillyl aldehyde + H2O + NAD+ <=> Perillic acid + NADH + H+ (R06366, EC 1.2.1.3). Catalysed by aldehyde dehydrogenase (NAD+): MINS_07460, MINS_08420, MINS_17570, MINS_18110, aldA_1 (MINS_19460), MINS_27130, aldA_2 (MINS_28740), MINS_35560, MINS_35620, MINS_42100, MINS_42520.
Limonene-1,2-epoxide => Limonene-1,2-diol. Limonene-1,2-epoxide + H2O <=> Limonene-1,2-diol (R05784, EC 3.3.2.8). Catalysed by limonene-1,2-epoxide hydrolase: MINS_22050.
(4S)-Limonene-1,2-epoxide => (1R,2R,4S)-Limonene-1,2-diol. (4S)-Limonene-1,2-epoxide + H2O <=> (1R,2R,4S)-Limonene-1,2-diol (R09387, EC 3.3.2.8). Catalysed by limonene-1,2-epoxide hydrolase: MINS_22050.
